Organism: Hirondellea gigas. Proteins placed by automatic annotation (unreviewed entries).

Sub-pathway: acetoacetate and fumarate from L-phenylalanine
Step 1 of 6: phenylalanine 4-monooxygenase (EC 1.14.16.1). Genes: A0A2P2HVN7, A0A6A7FLP4
  (6R)-L-erythro-5,6,7,8-tetrahydrobiopterin + L-phenylalanine + O2 = (4aS,6R)-4a-hydroxy-L-erythro-5,6,7,8-tetrahydrobiopterin + L-tyrosine [RHEA:20273]
Step 4 of 6: homogentisate 1,2-dioxygenase (EC 1.13.11.5). Genes: A0A6A7FPM7
  homogentisate + O2 = 4-maleylacetoacetate + H(+) [RHEA:15449]
Step 5 of 6: maleylacetoacetate isomerase (EC 5.2.1.2). Genes: A0A2P2IGE1, A0A6A7G9I5
  4-maleylacetoacetate = 4-fumarylacetoacetate [RHEA:14817]
Step 6 of 6: fumarylacetoacetase (EC 3.7.1.2). Genes: A0A2P2HXA7, A0A6A7FMQ7, A0A6A7GAU7
  4-fumarylacetoacetate + H2O = acetoacetate + fumarate + H(+) [RHEA:10244]

Pathway: L-phenylalanine degradation (amino-acid degradation) in Hirondellea gigas.
